Iron-sulfur cluster biosynthesis in Vineibacter terrae

Class: Cofactor biosynthesis. Proteins placed by automatic annotation (unreviewed entries).

Member: cysteine desulfurase (EC 2.8.1.7). Genes: iscS (FHP25_25255, A0A5C8PG64)
  (sulfur carrier)-H + L-cysteine = (sulfur carrier)-SH + L-alanine [RHEA:43892]
